Protein homeostasis > ubiquitin-proteasome system > 26S proteasome > 20S core particle > alpha-type components > component alpha type-4
Ceratophyllum demersum, MapMan bin assignment (PLAZA 5.0)

Identifier: 19.2.5.1.1.4
Parent bin: Protein homeostasis > ubiquitin-proteasome system > 26S proteasome > 20S core particle > alpha-type components

Genes assigned to this bin (2):
- CDE02G4234
- CDE04G3614
